Nucleotide excision repair - Jiella pelagia
KEGG pathway jie03420
Organism: Jiella pelagia (Prokaryotes > Bacteria > Alphaproteobacteria > Jiella)
Derived from the reference map by orthology, which does not show that the pathway is active here.
Only part of this genome's gene assignments is listed here.
Class: Genetic Information Processing > Replication and repair

Nucleotide excision repair (NER) is a mechanism to recognize and repair bulky DNA damage caused by compounds, environmental carcinogens, and exposure to UV-light. In humans hereditary defects in the NER pathway are linked to at least three diseases: xeroderma pigmentosum (XP), Cockayne syndrome (CS), and trichothiodystrophy (TTD). The repair of damaged DNA involves at least 30 polypeptides within two different sub-pathways of NER known as transcription-coupled repair (TCR-NER) and global genome repair (GGR-NER). TCR refers to the expedited repair of lesions located in the actively transcribed strand of genes by RNA polymerase II (RNAP II). In GGR-NER the first step of damage recognition involves XPC-hHR23B complex together with XPE complex (in prokaryotes, uvrAB complex). The following steps of GGR-NER and TCR-NER are similar.

Genes:
* ligA (OH818_22605): NAD-dependent DNA ligase LigA [K01972; EC 6.5.1.2]
* uvrA (OH818_26915): excinuclease ABC subunit UvrA [K03701]
